Type II secretion/Type IV pili in Mycetohabitans rhizoxinica HKI 454

Genome GCF_000198775.1 (Betaproteobacteria); 18 of 27 orthologous groups present.

- FimT, Type IV pilus assembly protein FimT or FimU (COG4970): RBRH_RS08540 (WP_157864409.1, 181 aa)
- GspD, Type II/type III secretion systems/type IV pilus secretin GspD/PulD/PilQ/YscC/InvG/EscC/HrcC,GspD/ SctC family (COG1450): RBRH_RS00395 (WP_157864303.1, 837 aa), RBRH_RS14855 (WP_232509416.1, 636 aa)
- GspE, Type II secretion system/type IV pilus assembly ATPase GspE/PulE/PilB (COG2804): RBRH_RS00390 (WP_041752924.1, 496 aa), RBRH_RS01380 (WP_013434093.1, 496 aa)
- GspF, Type II secretion system/type IV pilus membrane platform protein GspF/PulF/PilC (COG1459): RBRH_RS00385 (WP_013433867.1, 405 aa), RBRH_RS01375 (WP_041753999.1, 408 aa)
- GspL, Type II secretion system/type IV pilus alignment protein GspL/PulL/PilM (COG4972): RBRH_RS04590 (WP_013434825.1, 326 aa)
- GspM, Type II secretion system/type IV pilus alignment protein GspM/PulM/PilN (COG3166): RBRH_RS04595 (WP_013434826.1, 239 aa)
- GspN, Type II secretion system protein GspN/PulN (COG6001): RBRH_RS00340 (WP_013433858.1, 259 aa)
- GspO, Type II secretion system/type IV prepilin peptidase GspO/PulO/PilD (COG1989): RBRH_RS01370 (WP_232509340.1, 306 aa)
- GspO, Type II secretion system/type IV prepilin peptidase GspO/PulO/PilD (COG2165): RBRH_RS00370 (WP_049786431.1, 170 aa), RBRH_RS00375 (WP_041753955.1, 154 aa)
- ComE, Type II secretion system/DNA uptake membrane channel ComE/HofQ (COG4796): RBRH_RS04605 (WP_013434828.1, 655 aa)
- PulJ, Type II secretion system protein PulJ/XcpW (COG4795): RBRH_RS00360 (WP_013433862.1, 219 aa)
- PilO, Type II secretion system/type IV pilus alignment protein PilO (COG3167): RBRH_RS04600 (WP_013434827.1, 348 aa)
- FimV, Type IV pilus assembly protein FimV (COG3170): RBRH_RS08785 (WP_013435835.1, 648 aa)
- PilA, Type IV pilus major pilin PilA (COG4969): RBRH_RS10260 (WP_013436179.1, 192 aa)
- PilE, Type IV pilus minor pilin/pseudopilin PilE (COG4968): RBRH_RS20250 (WP_232509285.1, 341 aa)
- PilF, Type IV pilus assembly pilotin PilF, contains TPR repeats (COG3063): RBRH_RS11055 (WP_013436359.1, 593 aa)
- PilW, Type IV pilus minor pilin/pseudopilin PilW (COG4966): RBRH_RS16270 (WP_049786405.1, 282 aa)
- PilX, Type IV pilus assembly protein PilX (COG4726): RBRH_RS20250 (WP_232509285.1, 341 aa)
Not found in this genome: EpsS (COG6003), GspC (COG3031), GspS (COG6002), PilJ (COG6004), PilT (COG2805), PilV (COG4967), PilY1 (COG3419), PilX2 (COG6006), PilY2 (COG6005)
